Solute transport > carrier-mediated transport > APC superfamily > APC family
Triticum turgidum, MapMan bin assignment (PLAZA 5.0)

Identifier: 24.2.3.5
Parent bin: Solute transport > carrier-mediated transport > APC superfamily
Child terms with annotated genes: Solute transport > carrier-mediated transport > APC superfamily > APC family > amino acid transporter (LAT) (14); Solute transport > carrier-mediated transport > APC superfamily > APC family > cationic amino acid transporter (CAT) (15); Solute transport > carrier-mediated transport > APC superfamily > APC family > gamma-aminobutyric acid transporter (GABP) (13)

Solute transport > carrier-mediated transport > APC superfamily > APC family > amino acid transporter (LAT) (14):
TRITD3Bv1G007760 TRITD5Av1G037830 TRITD6Bv1G157380 TRITD4Bv1G194870 TRITD5Bv1G169130 TRITD5Bv1G007450 TRITD3Bv1G013020 TRITD5Av1G179720 TRITD4Av1G215580 TRITD5Bv1G034830 TRITD5Av1G009240 TRITD6Av1G170840 TRITD5Bv1G244680 TRITD3Av1G006830

Solute transport > carrier-mediated transport > APC superfamily > APC family > cationic amino acid transporter (CAT) (15):
TRITD2Av1G230830, TRITD2Bv1G193210, TRITD2Bv1G210450, TRITD3Av1G053550, TRITD4Av1G202200, TRITD4Bv1G003460, TRITD5Av1G010090, TRITD5Av1G018520, TRITD5Av1G095620, TRITD5Av1G199100, TRITD5Bv1G008070, TRITD5Bv1G018570, TRITD5Bv1G077820, TRITD6Av1G156170, TRITD6Bv1G142270

Solute transport > carrier-mediated transport > APC superfamily > APC family > gamma-aminobutyric acid transporter (GABP) (13):
TRITD3Av1G265860, TRITD3Bv1G260030, TRITD2Bv1G152760, TRITD3Bv1G260090, TRITD3Av1G265930, TRITD3Bv1G260110, TRITD3Bv1G260670, TRITD3Bv1G032570, TRITD2Av1G187060, TRITD3Av1G141580, TRITD3Av1G028350, TRITD3Bv1G127650, TRITD3Av1G265850
